MapMan bin: Lipid metabolism > glycerolipid biosynthesis > cardiolipin > cardiolipin synthase
Species: Chenopodium quinoa
Database: MapMan bin assignment (PLAZA 5.0)
Identifier: 5.2.8.1
Parent bin: Lipid metabolism > glycerolipid biosynthesis > cardiolipin

Genes assigned to this bin (2):
- AUR62012678
- LOC110731362 (cardiolipin synthase (CMP-forming), mitochondrial-like)
